Organism: Panicum hallii
Source: MapMan bin assignment (PLAZA 5.0)

Genes assigned to this bin (1):
- Pahal.9G042200

MapMan bin: Photosynthesis > photophosphorylation > photosystem I > PS-I complex > component PsaD
Identifier: 1.1.4.2.4
Parent bin: Photosynthesis > photophosphorylation > photosystem I > PS-I complex
